Tricarboxylic acid cycle in Hoylesella saccharolytica F0055

Class: Carbohydrate metabolism. Proteins placed by automatic annotation (unreviewed entries).

Sub-pathway: succinate from succinyl-CoA (ligase route)
Step 1 of 1: succinate--CoA ligase (ADP-forming) (EC 6.2.1.5); succinate--CoA ligase (GDP-forming) (EC 6.2.1.4). Genes: sucC (HMPREF9151_02190, L1N1Q6), sucD (HMPREF9151_02189, L1N216)
  succinate + ATP + CoA = succinyl-CoA + ADP + phosphate [RHEA:17661]
  GTP + succinate + CoA = succinyl-CoA + GDP + phosphate [RHEA:22120]
